A KEGG organism pathway
Organism: Tenacibaculum finnmarkense (Prokaryotes > Bacteria > Bacteroidota > Tenacibaculum)
Derived from the reference map by orthology, which does not show that the pathway is active here.
Only part of this genome's gene assignments is listed here.

[Reaction sequence 1]
Step 1: D-Fructose 6-phosphate <=> D-Mannose 6-phosphate. D-Mannose 6-phosphate <=> D-Fructose 6-phosphate (R00772, EC 5.3.1.8). Catalysed by mannose-6-phosphate isomerase: PJJ26_04155, manA (PJJ26_07245).
Step 2: D-Mannose 6-phosphate <=> D-Mannose 1-phosphate (R01818, EC 5.4.2.8). Catalysed by phosphomannomutase: glmM (PJJ26_06375).
Step 3: D-Mannose 1-phosphate => GDP-mannose. GTP + D-Mannose 1-phosphate <=> Diphosphate + GDP-mannose (R00885, EC 2.7.7.13). Catalysed by mannose-1-phosphate guanylyltransferase: PJJ26_09285.

[Further reactions]
* D-Fructose 6-phosphate => D-Fructose 1,6-bisphosphate. ATP + D-Fructose 6-phosphate <=> ADP + D-Fructose 1,6-bisphosphate (R00756, EC 2.7.1.11). Catalysed by 6-phosphofructokinase 1: pfkA (PJJ26_04285).
* D-Fructose 1,6-bisphosphate => D-Fructose 6-phosphate. D-Fructose 1,6-bisphosphate + H2O <=> D-Fructose 6-phosphate + Orthophosphate (R00762, EC 3.1.3.11). Catalysed by fructose-1,6-bisphosphatase I: fbp (PJJ26_12530).
* D-Fructose 1,6-bisphosphate <=> D-Glyceraldehyde 3-phosphate. D-Fructose 1,6-bisphosphate <=> Glycerone phosphate + D-Glyceraldehyde 3-phosphate (R01068, EC 4.1.2.13). Catalysed by fructose-bisphosphate aldolase, class II: fbaA (PJJ26_02790).
* D-Glyceraldehyde 3-phosphate <=> Glycerone phosphate (R01015, EC 5.3.1.1). Catalysed by triosephosphate isomerase (TIM): tpiA (PJJ26_10360).
* D-Fructose 1-phosphate <=> Glycerone phosphate + D-Glyceraldehyde (R02568, EC 4.1.2.13). Catalysed by fructose-bisphosphate aldolase, class II: fbaA.
* D-Allose 6-phosphate <=> D-Allulose 6-phosphate (R09030, EC 5.3.1.6). Catalysed by ribose 5-phosphate isomerase B: rpiB (PJJ26_13430).

This pathway is Fructose and mannose metabolism - Tenacibaculum finnmarkense.
KEGG pathway tfi00051
Class: Metabolism > Carbohydrate metabolism

[Modules complete in this genome]
* GDP-Man biosynthesis, Fru-6P => GDP-Man (M01000)
